Organism: Lotus japonicus
Source: PlantRegMap
Method: promoter scan with the factor's binding motif, no further support

Genes with the motif in their promoter (590):
Lj0g3v0147479, Lj2g3v0635170, Lj1g3v4578850, Lj2g3v2101940, Lj1g3v3023730, Lj1g3v2063250, Lj6g3v0920370, Lj1g3v3172230, Lj0g3v0111559, Lj3g3v1718920, Lj2g3v1069110, Lj0g3v0090379, Lj0g3v0016869, Lj3g3v0424150, Lj0g3v0020449, Lj1g3v0415180, Lj1g3v3646520, Lj0g3v0048249, Lj0g3v0210189, Lj0g3v0054689, Lj3g3v1087340, Lj3g3v1101580, Lj2g3v1496150, Lj3g3v2296560, Lj0g3v0193169,
Lj0g3v0197209, Lj1g3v3182410, Lj0g3v0270039, Lj3g3v3464470, Lj6g3v1078580, Lj6g3v1903450, Lj3g3v3085850, Lj5g3v1697570, Lj1g3v3961400, Lj1g3v4093240, Lj5g3v2013730, Lj4g3v1785910, Lj6g3v2082410, Lj6g3v0776050, Lj2g3v1988720, Lj1g3v0606250, Lj3g3v2532310, Lj4g3v1329290, Lj1g3v1932620, Lj0g3v0159289, Lj0g3v0093369, Lj6g3v1138550, Lj3g3v0896950, Lj2g3v1141820, Lj0g3v0111149,
Lj0g3v0138169, Lj5g3v0998890, Lj5g3v2241080, Lj5g3v0941930, Lj5g3v1853280, Lj1g3v4420020, Lj2g3v2088470, Lj1g3v4406520, Lj2g3v1024010, Lj2g3v0836940, Lj4g3v2446220, Lj0g3v0094769, Lj2g3v0743230, Lj0g3v0001149, Lj1g3v1183580, Lj2g3v2537500, Lj1g3v3642040.2, Lj0g3v0106649, Lj2g3v1019720, Lj3g3v0755720, Lj4g3v1399580, Lj1g3v1205690, Lj0g3v0014399, Lj5g3v1516720, Lj0g3v0129219,
Lj4g3v2367350, Lj4g3v2253500, Lj0g3v0050489, Lj1g3v1147590, Lj0g3v0094179, Lj1g3v1648850, Lj0g3v0260959, Lj0g3v0275339, Lj0g3v0084799, Lj6g3v0920840, Lj6g3v1138490, Lj4g3v0281140, Lj0g3v0002449, Lj3g3v2887020, Lj0g3v0078319, Lj4g3v1330110, Lj5g3v0510960, Lj1g3v3964730, Lj0g3v0167729, Lj0g3v0063389, Lj0g3v0240289, Lj0g3v0154449, Lj6g3v1602960, Lj0g3v0237859, Lj3g3v3082340,
Lj0g3v0090369, Lj0g3v0009799, Lj4g3v2215580, Lj0g3v0004709, Lj0g3v0021799, Lj0g3v0081739, Lj0g3v0211569, Lj2g3v3337470, Lj2g3v3337460, Lj2g3v3337440, Lj5g3v0294870, Lj0g3v0202269, Lj5g3v2152700, Lj2g3v0635960, Lj1g3v4252310, Lj3g3v0708130, Lj0g3v0144769, Lj0g3v0145469, Lj1g3v3975770, Lj4g3v0166190, Lj0g3v0253919, Lj0g3v0013909, Lj2g3v1779780, Lj1g3v4898000, Lj0g3v0074909,
Lj3g3v0744780, Lj0g3v0240209, Lj3g3v0966650, Lj0g3v0158529, Lj2g3v2832900, Lj3g3v2823260, Lj0g3v0001219, Lj0g3v0220879, Lj4g3v0340910, Lj3g3v0966370, Lj3g3v1983670, Lj5g3v1131890, Lj1g3v4838350, Lj2g3v0856520, Lj0g3v0220889, Lj3g3v0461660, Lj0g3v0185379, Lj0g3v0169919, Lj4g3v3044980, Lj2g3v2555880, Lj0g3v0226529, Lj4g3v0120270, Lj1g3v2313070, Lj0g3v0039609, Lj0g3v0055309,
Lj0g3v0272139, Lj1g3v4081800, Lj1g3v1991620, Lj0g3v0096989, Lj1g3v2153460, Lj4g3v1440830, Lj0g3v0267829, Lj5g3v2056280, Lj6g3v0326370, Lj0g3v0241299, Lj2g3v0571580, Lj0g3v0096999, Lj1g3v3705040, Lj0g3v0099259, Lj6g3v0934800, Lj6g3v0528590, Lj0g3v0256229, Lj3g3v2388670, Lj2g3v2925190, Lj3g3v0755820, Lj6g3v1138480, Lj0g3v0023879, Lj0g3v0224329, Lj0g3v0156959, Lj3g3v2576800,
Lj5g3v2099600, Lj5g3v1816240, Lj3g3v1407450, Lj0g3v0060179, Lj3g3v0718360, Lj3g3v0744650, Lj4g3v0768640, Lj4g3v0450510, Lj1g3v4551350, Lj0g3v0001249, Lj1g3v2372150, Lj0g3v0208099, Lj0g3v0178949, Lj3g3v3408020, Lj0g3v0115889, Lj2g3v1069100, Lj0g3v0147579, Lj4g3v1759380, Lj4g3v1329400, Lj6g3v0528580, Lj4g3v2093770, Lj5g3v1902670, Lj0g3v0042009, Lj6g3v2043240, Lj0g3v0159929,
Lj5g3v0931510, Lj0g3v0050519, Lj3g3v0170760, Lj4g3v1356830, Lj2g3v3319280, Lj0g3v0266709, Lj5g3v1014810, Lj1g3v3206760, Lj3g3v1517500, Lj1g3v3891940, Lj0g3v0162629, Lj0g3v0285149, Lj1g3v4830300.2, Lj5g3v1698980, Lj0g3v0088959, Lj3g3v0755130, Lj4g3v2313580, Lj0g3v0040349, Lj4g3v1880980, Lj0g3v0141549, Lj3g3v3527070, Lj6g3v0463460, Lj1g3v1380840, Lj0g3v0227459, Lj0g3v0070209,
Lj2g3v1389220, Lj3g3v0964310, Lj0g3v0096849, Lj6g3v1513570, Lj0g3v0256299, Lj5g3v1602440, Lj4g3v0879050, Lj4g3v1877130, Lj1g3v2268360, Lj0g3v0164729, Lj2g3v0415320, Lj0g3v0074899, Lj4g3v0254420, Lj0g3v0102419, Lj2g3v0415340, Lj0g3v0061229, Lj4g3v2511700, Lj0g3v0151559, Lj0g3v0070169, Lj1g3v3689950, Lj4g3v1333610, Lj2g3v2135900, Lj0g3v0129619, Lj4g3v1785920, Lj0g3v0244819,
Lj3g3v2693190, Lj5g3v0108450, Lj2g3v0276690, Lj0g3v0160579, Lj0g3v0231869, Lj0g3v0278129, Lj1g3v0112880, Lj0g3v0012929, Lj3g3v1407530, Lj6g3v0920020, Lj3g3v3337700, Lj2g3v0523370, Lj1g3v1091460, Lj1g3v3384670, Lj0g3v0257599, Lj5g3v2152690, Lj1g3v1785640, Lj3g3v2938460, Lj1g3v0112920, Lj0g3v0021989, Lj5g3v2110890, Lj2g3v2843390, Lj5g3v1301250, Lj5g3v0615940, Lj0g3v0064019,
Lj4g3v0575650, Lj4g3v1334740, Lj1g3v2611370, Lj2g3v1377630, Lj3g3v1789110, Lj2g3v2659350, Lj0g3v0141609, Lj5g3v1999170, Lj6g3v1239500, Lj0g3v0178799, Lj3g3v1770740, Lj3g3v3189630, Lj0g3v0074989, Lj0g3v0105919, Lj5g3v1949690, Lj2g3v1252560, Lj0g3v0043619, Lj3g3v0755680, Lj4g3v1983630, Lj5g3v0035500, Lj4g3v0385860, Lj2g3v3323900, Lj0g3v0260949, Lj1g3v3404480, Lj0g3v0284569,
Lj3g3v2769370, Lj2g3v3337430, Lj0g3v0167069, Lj2g3v1560870, Lj6g3v0393250, Lj3g3v0075610, Lj1g3v2582190, Lj5g3v0296030, Lj0g3v0039009, Lj2g3v0934170, Lj0g3v0283859, Lj6g3v2274980, Lj2g3v0632670, Lj5g3v2045310, Lj4g3v0484490, Lj4g3v0685410, Lj4g3v0462470, Lj4g3v1329280, Lj2g3v1034410, Lj0g3v0167279, Lj0g3v0259549, Lj5g3v0035510, Lj2g3v3337450, Lj5g3v1426520, Lj3g3v1061410,
Lj3g3v1061420, Lj0g3v0090569, Lj4g3v2140270, Lj0g3v0118299, Lj4g3v3092810, Lj0g3v0202339, Lj0g3v0165339, Lj0g3v0056869, Lj0g3v0072349, Lj0g3v0259539, Lj3g3v0742550, Lj6g3v0352680, Lj0g3v0063379, Lj2g3v0635930, Lj4g3v2963550, Lj0g3v0261049, Lj0g3v0087899, Lj0g3v0096609, Lj1g3v1651330, Lj0g3v0001199, Lj0g3v0010159, Lj0g3v0275459, Lj4g3v1440790, Lj4g3v2020330, Lj0g3v0152099,
Lj5g3v2288880, Lj4g3v1328860, Lj3g3v3337620, Lj0g3v0017119, Lj4g3v2400540, Lj6g3v2274400, Lj3g3v3240010.2, Lj3g3v3408010, Lj6g3v1753160, Lj2g3v1002660, Lj0g3v0176679, Lj0g3v0113199, Lj3g3v2668590, Lj3g3v0708110, Lj4g3v0879130, Lj3g3v3363080, Lj0g3v0021789, Lj0g3v0235409, Lj0g3v0272149, Lj1g3v3458740, Lj0g3v0020169, Lj2g3v1560770, Lj2g3v0415260, Lj4g3v2020350, Lj2g3v2088090,
Lj0g3v0204099, Lj1g3v2608020, Lj4g3v2289130, Lj3g3v2312070, Lj1g3v2095710, Lj5g3v0255610, Lj2g3v1252570, Lj1g3v1686710, Lj6g3v1065820, Lj0g3v0050509, Lj2g3v0415330, Lj1g3v0579690, Lj0g3v0260999, Lj0g3v0260969, Lj4g3v0409470, Lj4g3v2603680, Lj6g3v1966840, Lj0g3v0288679, Lj6g3v0194520, Lj0g3v0047309, Lj2g3v2365770, Lj1g3v3904410, Lj0g3v0007819, Lj2g3v0723220, Lj0g3v0283109,
Lj3g3v2574490, Lj4g3v0523500, Lj5g3v1015130, Lj0g3v0074889, Lj3g3v1834100, Lj6g3v0523940, Lj0g3v0208139, Lj1g3v1687840, Lj4g3v3093920, Lj0g3v0175489, Lj4g3v1273890, Lj2g3v2316240, Lj2g3v0632680, Lj4g3v1329990, Lj0g3v0210169, Lj2g3v2878260, Lj0g3v0209679, Lj3g3v0618090, Lj5g3v0508330, Lj0g3v0156869, Lj0g3v0096729, Lj5g3v1793450, Lj3g3v2780530, Lj0g3v0184559, Lj0g3v0012159,
Lj6g3v0727830, Lj1g3v4565110, Lj0g3v0185769, Lj2g3v2135950, Lj0g3v0225409, Lj1g3v0936440, Lj0g3v0146429, Lj3g3v1770660, Lj0g3v0111569, Lj6g3v2287350, Lj1g3v4495350, Lj6g3v0194510, Lj3g3v2040200, Lj3g3v2692970, Lj5g3v1327750, Lj1g3v1648910, Lj0g3v0253559, Lj6g3v0523930, Lj0g3v0125799, Lj5g3v0706550, Lj0g3v0129439, Lj4g3v1614690, Lj6g3v0819090, Lj4g3v0768460, Lj2g3v0237340,
Lj0g3v0012079, Lj0g3v0001169, Lj6g3v1066020, Lj2g3v1202320, Lj1g3v0270540, Lj0g3v0078339, Lj2g3v0179290, Lj2g3v0658240, Lj4g3v0450450, Lj2g3v0813080, Lj1g3v3902630, Lj5g3v0528910, Lj1g3v3975290, Lj4g3v1329250, Lj3g3v1718910, Lj5g3v0510810, Lj0g3v0261019, Lj6g3v0550640, Lj1g3v1147330, Lj0g3v0202729, Lj3g3v0044230, Lj1g3v0604780, Lj3g3v0754950, Lj1g3v0984190, Lj1g3v4446950,
Lj0g3v0156649, Lj2g3v1292120, Lj3g3v3200910, Lj1g3v0414770, Lj1g3v0318800, Lj0g3v0275289, Lj5g3v2045270, Lj5g3v1452270, Lj0g3v0156279, Lj1g3v1205670, Lj5g3v2166190, Lj0g3v0174269, Lj3g3v3513440, Lj0g3v0159359, Lj4g3v3004150, Lj0g3v0100919, Lj0g3v0197849, Lj0g3v0081619, Lj1g3v2082090, Lj0g3v0056309, Lj0g3v0193679, Lj0g3v0090169, Lj0g3v0248139, Lj2g3v0435540, Lj0g3v0107049,
Lj2g3v2537480, Lj2g3v2002220, Lj4g3v2364130, Lj5g3v1003490, Lj4g3v1154470, Lj3g3v1101500, Lj0g3v0001139, Lj0g3v0075819, Lj1g3v1183560, Lj0g3v0248319, Lj4g3v2020360, Lj1g3v1798620, Lj0g3v0225429, Lj0g3v0210159, Lj0g3v0274269, Lj1g3v0415680, Lj5g3v0615430, Lj4g3v1219400, Lj3g3v0935540, Lj3g3v3527250, Lj0g3v0278969, Lj5g3v2193940, Lj3g3v0950680, Lj0g3v0047159, Lj2g3v1202330,
Lj0g3v0288459, Lj3g3v1855640, Lj4g3v2263990, Lj0g3v0263709, Lj0g3v0166539, Lj0g3v0162969, Lj3g3v0234070, Lj5g3v0528900, Lj0g3v0177689, Lj0g3v0260939, Lj0g3v0001159, Lj2g3v0462710, Lj3g3v1834110, Lj0g3v0190739, Lj1g3v2035050, Lj4g3v3092800, Lj6g3v1972260, Lj2g3v3336160, Lj0g3v0287429, Lj5g3v2290060, Lj1g3v0318150, Lj3g3v2780540, Lj3g3v0937770, Lj6g3v2193450, Lj4g3v1333590,
Lj0g3v0150219, Lj2g3v0743240, Lj4g3v0684250, Lj0g3v0188139, Lj0g3v0015559, Lj0g3v0022019, Lj5g3v1697450, Lj2g3v1069350, Lj0g3v0096619, Lj0g3v0250209, Lj1g3v4080440, Lj3g3v2938450, Lj3g3v1294580, Lj0g3v0003419, Lj5g3v0941950, Lj0g3v0150809, Lj6g3v1319720, Lj1g3v2315290, Lj0g3v0260029, Lj2g3v3132340, Lj1g3v2372460, Lj1g3v2195300, Lj4g3v3096100, Lj1g3v0330890, Lj3g3v2668600,
Lj5g3v2258290, Lj0g3v0165049, Lj0g3v0234949, Lj3g3v0478040, Lj0g3v0041039, Lj2g3v2314880, Lj3g3v1834080, Lj0g3v0097939, Lj0g3v0057159, Lj1g3v1089770, Lj2g3v1242380, Lj1g3v4862940, Lj0g3v0236239, Lj3g3v2996060, Lj4g3v2604350

Regulon: Lj3g3v1113580 targets
